Pentose phosphate pathway - Photorhabdus laumondii subsp. laumondii TTO1
KEGG pathway plu00030
Organism: Photorhabdus laumondii subsp. laumondii TTO1 (Prokaryotes > Bacteria > Enterobacteria > Photorhabdus)
Derived from the reference map by orthology, which does not show that the pathway is active here.
Class: Metabolism > Carbohydrate metabolism

[Pentose phosphate pathway (Pentose phosphate cycle) (module M00004, complete in this genome)]
1. beta-D-Glucose 6-phosphate => D-Glucono-1,5-lactone 6-phosphate. beta-D-Glucose 6-phosphate + NADP+ <=> D-Glucono-1,5-lactone 6-phosphate + NADPH + H+ (R02736, EC 1.1.1.363, 1.1.1.49). Catalysed by glucose-6-phosphate 1-dehydrogenase: zwf (plu2122). Alternatively: beta-D-Glucose 6-phosphate + NAD+ <=> D-Glucono-1,5-lactone 6-phosphate + NADH + H+ (R10907, EC 1.1.1.363). Catalysed by glucose-6-phosphate 1-dehydrogenase: zwf.
2. D-Glucono-1,5-lactone 6-phosphate => 6-Phospho-D-gluconate. D-Glucono-1,5-lactone 6-phosphate + H2O <=> 6-Phospho-D-gluconate (R02035, EC 3.1.1.31). Catalysed by 6-phosphogluconolactonase: unnamed protein product (plu1480).
3. 6-Phospho-D-gluconate => D-Ribulose 5-phosphate. 6-Phospho-D-gluconate + NADP+ <=> D-Ribulose 5-phosphate + CO2 + NADPH + H+ (R01528, EC 1.1.1.44). Catalysed by 6-phosphogluconate dehydrogenase: gnd (plu1560). Alternatively: 6-Phospho-D-gluconate + NAD+ <=> D-Ribulose 5-phosphate + CO2 + NADH + H+ (R10221, EC 1.1.1.343). Catalysed by 6-phosphogluconate dehydrogenase: gnd.
4. D-Ribulose 5-phosphate <=> D-Xylulose 5-phosphate (R01529, EC 5.1.3.1). Catalysed by ribulose-phosphate 3-epimerase: rpe (plu0086).
5. From the product of step 3: D-Ribulose 5-phosphate <=> D-Ribose 5-phosphate. D-Ribose 5-phosphate <=> D-Ribulose 5-phosphate (R01056, EC 5.3.1.6). Catalysed by ribose 5-phosphate isomerase A: rpiA (plu3606).
6. D-Ribose 5-phosphate + D-Xylulose 5-phosphate <=> Sedoheptulose 7-phosphate + D-Glyceraldehyde 3-phosphate. Sedoheptulose 7-phosphate + D-Glyceraldehyde 3-phosphate <=> D-Ribose 5-phosphate + D-Xylulose 5-phosphate (R01641, EC 2.2.1.1). Catalysed by transketolase: tktA (plu0946).
7. Sedoheptulose 7-phosphate + D-Glyceraldehyde 3-phosphate <=> D-Erythrose 4-phosphate + D-Fructose 6-phosphate (R08575, EC 2.2.1.2). Catalysed by transaldolase: talB (plu0568).
8. D-Erythrose 4-phosphate + D-Xylulose 5-phosphate <=> D-Fructose 6-phosphate + D-Glyceraldehyde 3-phosphate. D-Fructose 6-phosphate + D-Glyceraldehyde 3-phosphate <=> D-Erythrose 4-phosphate + D-Xylulose 5-phosphate (R01067, EC 2.2.1.1). Catalysed by transketolase: tktA.
9. D-Fructose 6-phosphate <=> alpha-D-Glucose 6-phosphate. alpha-D-Glucose 6-phosphate <=> D-Fructose 6-phosphate (R13199, EC 5.3.1.9). Catalysed by glucose-6-phosphate isomerase: pgi (plu4379).
10. alpha-D-Glucose 6-phosphate <=> beta-D-Glucose 6-phosphate (R02739, EC 5.3.1.9). Catalysed by glucose-6-phosphate isomerase: pgi.

[Formaldehyde assimilation, ribulose monophosphate pathway (module M00345, partly present)]
1. D-Ribulose 5-phosphate + Formaldehyde <=> D-arabino-Hex-3-ulose 6-phosphate. Reaction R05338. No gene is listed for this step.
2. D-arabino-Hex-3-ulose 6-phosphate <=> D-Fructose 6-phosphate. Reaction R05339. No gene is listed for this step.
3. D-Fructose 6-phosphate => D-Fructose 1,6-bisphosphate. ATP + D-Fructose 6-phosphate <=> ADP + D-Fructose 1,6-bisphosphate (R00756, EC 2.7.1.11). Catalysed by 6-phosphofructokinase 1: pfkA (plu4774).
4. D-Fructose 1,6-bisphosphate <=> D-Glyceraldehyde 3-phosphate. D-Fructose 1,6-bisphosphate <=> Glycerone phosphate + D-Glyceraldehyde 3-phosphate (R01068, EC 4.1.2.13). Catalysed by fructose-bisphosphate aldolase, class II: fba (plu0957); fructose-bisphosphate aldolase, class I: fbaB (plu2781).

[Further reactions]
* 2-Dehydro-3-deoxy-6-phospho-D-gluconate <=> D-Glyceraldehyde 3-phosphate + Pyruvate (R05605, EC 4.1.2.14). Catalysed by 2-dehydro-3-deoxyphosphogluconate aldolase / (4S)-4-hydroxy-2-oxoglutarate aldolase: eda (plu0178).
* D-Ribose 5-phosphate <=> 5-Phospho-alpha-D-ribose 1-diphosphate. ATP + D-Ribose 5-phosphate <=> AMP + 5-Phospho-alpha-D-ribose 1-diphosphate (R01049, EC 2.7.6.1). Catalysed by ribose-phosphate pyrophosphokinase: prsA (plu2066).
* 2-Dehydro-3-deoxy-D-gluconate => 2-Dehydro-3-deoxy-6-phospho-D-gluconate. ATP + 2-Dehydro-3-deoxy-D-gluconate <=> ADP + 2-Dehydro-3-deoxy-6-phospho-D-gluconate (R01541, EC 2.7.1.45). Catalysed by 2-dehydro-3-deoxygluconokinase: kdgK (plu0177).
* D-Fructose 1,6-bisphosphate => D-Fructose 6-phosphate. D-Fructose 1,6-bisphosphate + H2O <=> D-Fructose 6-phosphate + Orthophosphate (R00762, EC 3.1.3.11). Catalysed by fructose-1,6-bisphosphatase I: fbp (plu4550).
* alpha-D-Glucose 6-phosphate <=> beta-D-Fructose 6-phosphate (R02740, EC 5.3.1.9). Catalysed by glucose-6-phosphate isomerase: pgi.
* D-Gluconic acid => 6-Phospho-D-gluconate. ATP + D-Gluconic acid <=> ADP + 6-Phospho-D-gluconate (R01737, EC 2.7.1.12). Catalysed by gluconokinase: gntK (plu0497).
* D-Ribose <=> D-Ribose 5-phosphate. ATP + D-Ribose <=> ADP + D-Ribose 5-phosphate (R01051, EC 2.7.1.15). Catalysed by ribokinase: rbsK (plu0059).
* alpha-D-Ribose 1-phosphate <=> D-Ribose 5-phosphate (R01057, EC 5.4.2.2, 5.4.2.7). Catalysed by phosphoglucomutase: pgm (plu1407); phosphopentomutase: deoB (plu0521).
* 2-Deoxy-D-ribose 1-phosphate <=> 2-Deoxy-D-ribose 5-phosphate (R02749, EC 5.4.2.7). Catalysed by phosphopentomutase: deoB.
* 2-Deoxy-D-ribose 5-phosphate <=> D-Glyceraldehyde 3-phosphate. 2-Deoxy-D-ribose 5-phosphate <=> D-Glyceraldehyde 3-phosphate + Acetaldehyde (R01066, EC 4.1.2.4). Catalysed by deoxyribose-phosphate aldolase: deoC (plu0520).
* Deoxyribose <=> 2-Deoxy-D-ribose 5-phosphate. 2-Deoxy-D-ribose 5-phosphate + ADP <=> Deoxyribose + ATP (R02750, EC 2.7.1.15). Catalysed by ribokinase: rbsK.

[Modules complete in this genome]
* Glucuronate degradation, glucuronate => pyruvate + glyceraldehyde-3P (M00061)
* Pentose phosphate pathway (Pentose phosphate cycle) (M00004)
* PRPP biosynthesis, ribose-5P => PRPP (M00005)
* Pentose phosphate pathway, oxidative phase, glucose-6P => ribulose-5P (M00006)
* Pentose phosphate pathway, non-oxidative phase, fructose-6P => ribose-5P (M00007)
